Pathway: Base excision repair - Reichenbachiella carrageenanivorans
KEGG pathway rcg03410
Organism: Reichenbachiella carrageenanivorans (Prokaryotes > Bacteria > Bacteroidota > Reichenbachiella)
Derived from the reference map by orthology, which does not show that the pathway is active here.
Class: Genetic Information Processing > Replication and repair

## Genes
  nth (N7E81_06010): endonuclease III [K10773; EC 3.2.2.-, 4.2.99.18]
  ung (N7E81_14360): uracil-DNA glycosylase [K03648; EC 3.2.2.27]
  mutY (N7E81_04085): A/G-specific adenine glycosylase [K03575; EC 3.2.2.31]
  N7E81_15265: DNA-3-methyladenine glycosylase [K03652; EC 3.2.2.21]
  N7E81_05560: DNA-3-methyladenine glycosylase I [K01246; EC 3.2.2.20]
  N7E81_04365: exodeoxyribonuclease III [K01142; EC 3.1.11.2]
  polA (N7E81_03970): DNA polymerase I [K02335; EC 2.7.7.7]
  recJ (N7E81_03345): single-stranded-DNA-specific exonuclease RecJ [K07462; EC 3.1.-.-]
  ligA (N7E81_15885): NAD-dependent DNA ligase LigA [K01972; EC 6.5.1.2]
